Organism: Oryza brachyantha
Source: MapMan bin assignment (PLAZA 5.0)

Genes assigned to this bin (1):
- LOC102710020 (eukaryotic translation initiation factor 3 subunit F)

MapMan bin: Protein biosynthesis > translation initiation > Pre-Initiation Complex (PIC) module > eIF3 mRNA-to-PIC binding complex > component eIF3f
Identifier: 17.4.1.3.6
Parent bin: Protein biosynthesis > translation initiation > Pre-Initiation Complex (PIC) module > eIF3 mRNA-to-PIC binding complex
